EMBL GEMs Acinetobacter harbinensis HITLi 7: Transport, extracellular
Organism: Acinetobacter harbinensis HITLi 7
31 reactions and 23 genes.
The model file names no subsystems; reactions are grouped by the subsystem or pathway that their identifiers have in BiGG, VMH, KEGG or MetaCyc, so a group may be only a fragment of its pathway.

- Acetoacetate [extracellular space] + H+ [extracellular space] <=> Acetoacetate [cytosol] + H+ [cytosol]. Acetoacetate transport via proton symport, encoded by WP_039622305.1.
- Acetaldehyde [extracellular space] <=> Acetaldehyde [cytosol]. Acetaldehyde reversible transport, spontaneous (no gene).
- Adenine [extracellular space] + H+ [extracellular space] => Adenine [cytosol] + H+ [cytosol]. Adenine transport in via proton symport, encoded by WP_039623546.1.
- L-Alanine [extracellular space] + H+ [extracellular space] <=> L-Alanine [cytosol] + H+ [cytosol]. L alanine reversible transport via proton symport, encoded by WP_039623167.1.
- L-Aspartate [extracellular space] + 2 H+ [extracellular space] => L-Aspartate [cytosol] + 2 H+ [cytosol]. Aspartate transport via proton symport (2 H), encoded by WP_039622879.1.
- Butyrate (n-C4:0) [extracellular space] + H+ [extracellular space] <=> Butyrate (n-C4:0) [cytosol] + H+ [cytosol]. Butyrate transport via proton symport, reversible, encoded by WP_039622305.1.
- Benzoate [extracellular space] <=> Benzoate [cytosol]. Benzoate transport (diffusion), spontaneous (no gene).
- Choline [extracellular space] + H+ [extracellular space] <=> Choline [cytosol] + H+ [cytosol]. Choline transport via proton symport, encoded by WP_039622340.1 or WP_039624209.1.
- CO2 [extracellular space] <=> CO2 [cytosol]. CO2 transporter via diffusion, spontaneous (no gene).
- H+ [extracellular space] + D-Lactate [extracellular space] <=> H+ [cytosol] + D-Lactate [cytosol]. D lactate transport via proton symport, encoded by WP_039621700.1.
- Fumarate [extracellular space] + 2 H+ [extracellular space] => Fumarate [cytosol] + 2 H+ [cytosol]. Fumarate transport via proton symport (2 H), encoded by WP_039622879.1.
- Glycolate [extracellular space] + H+ [extracellular space] <=> Glycolate [cytosol] + H+ [cytosol]. Glycolate transport via proton symport, reversible, encoded by WP_039621700.1.
- Glycine [extracellular space] + H+ [extracellular space] <=> Glycine [cytosol] + H+ [cytosol]. Glycine reversible transport via proton symport, encoded by WP_039623167.1 or WP_039624209.1.
- Guanine [extracellular space] + H+ [extracellular space] => Guanine [cytosol] + H+ [cytosol]. Guanine reversible transport via proton symport, encoded by WP_039622863.1 or WP_039623546.1.
- H2O [extracellular space] <=> H2O [cytosol]. H2O transport via diffusion, spontaneous (no gene).
- Hydrogen sulfide [extracellular space] <=> Hydrogen sulfide [cytosol]. H2St, spontaneous (no gene).
- H+ [extracellular space] + Hypoxanthine [extracellular space] => H+ [cytosol] + Hypoxanthine [cytosol]. Hypoxanthine reversible transport via proton symport, encoded by WP_039622863.1.
- H+ [extracellular space] + Potassium [extracellular space] => H+ [cytosol] + Potassium [cytosol]. Potassium reversible transport  via proton symport, encoded by WP_005407394.1 or WP_039622083.1 or (WP_039622082.1 and WP_039622083.1).
- H+ [extracellular space] + L-Lactate [extracellular space] <=> H+ [cytosol] + L-Lactate [cytosol]. L lactate reversible transport via proton symport, encoded by WP_039621700.1.
- H+ [extracellular space] + L-Lysine [extracellular space] => H+ [cytosol] + L-Lysine [cytosol]. L lysine reversible transport via proton symport, encoded by WP_039623549.1.
- 2 H+ [extracellular space] + L-Malate [extracellular space] => 2 H+ [cytosol] + L-Malate [cytosol]. Malate transport via proton symport (2 H), encoded by WP_039622879.1.
- Sodium [cytosol] + H+ [extracellular space] => H+ [cytosol] + Sodium [extracellular space]. Sodium proton antiporter  HNA is 11, encoded by WP_039620796.1 or WP_039620800.1 or WP_039620802.1 or WP_039620806.1 or WP_039623606.1.
- 2 Sodium [cytosol] + 3 H+ [extracellular space] => 3 H+ [cytosol] + 2 Sodium [extracellular space]. Sodium proton antiporter (H:NA is 1.5), encoded by WP_039620065.1.
- Ammonium [extracellular space] <=> Ammonium [cytosol]. Ammonia reversible transport, encoded by WP_039620699.1 (can also be spontaneous).
- O2 [extracellular space] <=> O2 [cytosol]. O2 transport  diffusion, spontaneous (no gene).
- H+ [extracellular space] + Phosphate [extracellular space] <=> H+ [cytosol] + Phosphate [cytosol]. Phosphate reversible transport via symport, encoded by WP_039623293.1.
- Sodium [extracellular space] + L-Proline [extracellular space] => Sodium [cytosol] + L-Proline [cytosol]. Na+/Proline-L symporter, encoded by WP_039622035.1.
- Sodium [extracellular space] + L-Serine [extracellular space] => Sodium [cytosol] + L-Serine [cytosol]. L-serine via sodium symport, encoded by WP_039622265.1.
- Spermidine [cytosol] + H+ [extracellular space] => H+ [cytosol] + Spermidine [extracellular space]. Spermidine transport out via proton antiport, encoded by WP_039620170.1.
- 2 H+ [extracellular space] + Succinate [extracellular space] => 2 H+ [cytosol] + Succinate [cytosol]. Succinate transport via proton symport (2 H), encoded by WP_039622879.1.
- Sodium [extracellular space] + L-Threonine [extracellular space] => Sodium [cytosol] + L-Threonine [cytosol]. L-threonine  via sodium symport, encoded by WP_039622265.1.

Genes: WP_039622305.1, WP_039623546.1, WP_039623167.1, WP_039622879.1, WP_039622340.1, WP_039624209.1, WP_039621700.1, WP_039622863.1, WP_005407394.1, WP_039622083.1, WP_039622082.1, WP_039623549.1, WP_039620796.1, WP_039620800.1, WP_039620802.1, WP_039620806.1, WP_039623606.1, WP_039620065.1, WP_039620699.1, WP_039623293.1, WP_039622035.1, WP_039622265.1, WP_039620170.1